Pathway: Hormone signaling - Malus sylvestris (European crab apple)
KEGG pathway msyl04081
Organism: Malus sylvestris (European crab apple) (Eukaryotes > Plants > Eudicots > Rose family)
Derived from the reference map by orthology, which does not show that the pathway is active here.
Class: Environmental Information Processing > Signaling molecules and interaction

Genes:
  126623569: guanine nucleotide-binding protein subunit beta-1 [K04536]
  LOC126592280 (126592280): adiponectin receptor [K07297]
  LOC126601125 (126601125): adiponectin receptor [K07297]
  LOC126601508 (126601508): adiponectin receptor [K07297]
  LOC126603981 (126603981): adiponectin receptor [K07297]
  LOC126610919 (126610919): adiponectin receptor [K07297]
  LOC126619790 (126619790): adiponectin receptor [K07297]
  LOC126619791 (126619791): adiponectin receptor [K07297]
  LOC126626126 (126626126): adiponectin receptor [K07297]
  LOC126633450 (126633450): adiponectin receptor [K07297]
  LOC126593071 (126593071): solute carrier family 40 (iron-regulated transporter), member 1 [K14685]
